Chaetoceros_gracilis_photo (zimmermann-kogadeeva-group/Practical_Metabolic_modelling): Fatty acid biosynthesis (part 1 of 3)
Organism: Chaetoceros neogracilis
393 reactions and 20 genes.
The model file names no subsystems; reactions are grouped by the subsystem or pathway that their identifiers have in BiGG, VMH, KEGG or MetaCyc, so a group may be only a fragment of its pathway.

- Decanoyl-ACP (n-C10:0ACP) + H+ + Malonyl-[acyl-carrier protein] → 3-Oxododecanoyl-[acyl-carrier protein] + ACP + CO2 in the cytosol. 3-oxoacyl-[acyl-carrier-protein] synthase (n-C12:0) (EC 2.3.1.86), encoded by g10926_t1 or g7949_t1.
- 3-Oxododecanoyl-[acyl-carrier protein] + H+ + NADPH ⇌ (R)-3-Hydroxydodecanoyl-[acyl-carrier protein] + NADP+ in the cytosol. 3-oxoacyl-[acyl-carrier-protein] reductase (n-C12:0) (EC 1.1.1.100, 2.3.1.-, 2.3.1.85), encoded by g1280_t1 or g2558_t1 or g286_t1.
- (R)-3-Hydroxydodecanoyl-[acyl-carrier protein] ⇌ H2O + Trans-Dodec-2-enoyl-[acyl-carrier protein] in the cytosol. 3-hydroxyacyl-[acyl-carrier-protein] dehydratase (n-C12:0) (EC 2.3.1.-, 2.3.1.85, 2.3.1.86), encoded by g10006_t1.
- Butyryl-ACP (n-C4:0ACP) + H+ + Malonyl-[acyl-carrier protein] → 3-Oxohexanoyl-[acyl-carrier protein] + ACP + CO2 in the cytosol. 3-oxoacyl-[acyl-carrier-protein] synthase (n-C6:0) (EC 2.3.1.86), encoded by g10926_t1 or g7949_t1.
- 3-Oxohexanoyl-[acyl-carrier protein] + H+ + NADPH ⇌ (R)-3-Hydroxyhexanoyl-[acyl-carrier protein] + NADP+ in the cytosol. 3-oxoacyl-[acyl-carrier-protein] reductase (n-C6:0) (EC 1.1.1.100, 2.3.1.-, 2.3.1.85), encoded by g1280_t1 or g2558_t1 or g286_t1.
- (R)-3-Hydroxyhexanoyl-[acyl-carrier protein] ⇌ H2O + Trans-Hex-2-enoyl-[acyl-carrier protein] in the cytosol. 3-hydroxyacyl-[acyl-carrier-protein] dehydratase (n-C6:0) (EC 2.3.1.-, 2.3.1.85, 2.3.1.86), encoded by g10006_t1.
- Dodecanoyl-ACP (n-C12:0ACP) + H+ + Malonyl-[acyl-carrier protein] → 3-Oxotetradecanoyl-[acyl-carrier protein] + ACP + CO2 in the cytosol. 3-oxoacyl-[acyl-carrier-protein] synthase (n-C14:0) (EC 2.3.1.86), encoded by g10926_t1 or g7949_t1.
- H+ + Malonyl-[acyl-carrier protein] + Palmitoyl-ACP (n-C16:0ACP) → 3-Oxooctadecanoyl-[acyl-carrier protein] + ACP + CO2 in the cytosol. 3-oxoacyl-[acyl-carrier-protein] synthase (n-C18:0) (EC 2.3.1.41), encoded by g10926_t1 or g7949_t1.
- H+ + Malonyl-[acyl-carrier protein] + Myristoyl-ACP (n-C14:0ACP) → 3-Oxohexadecanoyl-[acyl-carrier protein] + ACP + CO2 in the cytosol. 3-oxoacyl-[acyl-carrier-protein] synthase (n-C16:0) (EC 2.3.1.86), encoded by g10926_t1 or g7949_t1.
- 3-Oxohexadecanoyl-[acyl-carrier protein] + H+ + NADPH ⇌ R-3-hydroxypalmitoyl-[acyl-carrier protein] + NADP+ in the cytosol. 3-oxoacyl-[acyl-carrier-protein] reductase (n-C16:0) (EC 1.1.1.100, 2.3.1.-, 2.3.1.85), encoded by g1280_t1 or g2558_t1 or g286_t1.
- R-3-hydroxypalmitoyl-[acyl-carrier protein] ⇌ H2O + Trans-Hexadec-2-enoyl-[acyl-carrier protein] in the cytosol. 3-hydroxyacyl-[acyl-carrier-protein] dehydratase (n-C16:0) (EC 2.3.1.-, 2.3.1.85, 2.3.1.86), encoded by g10006_t1.
- (R)-3-hydroxy-cis-vacc-11-enoyl-[acyl-carrier protein] → H2O + Trans-3-cis-11-Vacceoyl-[acyl-carrier-protein] in the cytosol. 3-hydroxyacyl-[acyl-carrier-protein] dehydratase ((11Z)-n-C18:1) (EC 4.2.1.61), encoded by g10006_t1.
- H+ + NADPH + Trans-3-cis-11-Vacceoyl-[acyl-carrier-protein] → NADP+ + Cis-octadec-11-enoyl-[acyl-carrier protein] (n-C18:1) in the cytosol. enoyl-[acyl-carrier-protein] reductase (NADH) ((11Z)-n-C18:1), encoded by g12328_t1.
- ATP + CoA + (9Z,12Z)-hexadecadienoate → AMP + (9Z,12Z)-hexadecadienyl-CoA + Diphosphate in the cytosol. long-chain acyl-CoA synthetase (16:2(9Z,12Z)), encoded by g13024_t1 or g8415_t1.
- ATP + CoA + (6Z,9Z,12Z)-hexadecatrienoate (C16:3) → AMP + (6Z,9Z,12Z)-hexadecatrienoyl-CoA (C16:3) + Diphosphate in the cytosol. long-chain acyl-CoA synthetase (16:3(6Z,9Z,12Z)), encoded by g13024_t1 or g8415_t1.
- 2 Ferrocytochrome b5 + 2 H+ + Oxygen + Octadecanoyl-CoA → 2 Ferricytochrome b5 + 2 H2O + (9Z)-octadecenoyl-CoA in the cytosol. Octadecanoyl-CoA 9-desaturase, encoded by g10222_t1.
- ATP + Docosanoate (C22:0) + CoA → AMP + Docosanoyl-CoA + Diphosphate in the cytosol. very long-chain acyl-CoA synthetase (22:0), encoded by g13024_t1 or g8415_t1.
- Docosanoyl-CoA + H+ + Malonyl-CoA → 3-oxo-tetracosanoyl-CoA + CO2 + CoA in the cytosol. very-long-chain 3-oxoacyl-CoA synthase (24:0 forming), encoded by g11212_t1.
- 3-oxo-tetracosanoyl-CoA + H+ + NADPH → 3-hydroxytetracosanoyl-CoA + NADP+ in the cytosol. very-long-chain 3-oxoacyl-CoA reductase (24:0 forming), encoded by g4189_t1.
- 3-hydroxytetracosanoyl-CoA → H2O + (2E)-tetracosenoyl-CoA in the cytosol. very-long-chain (3R)-3-hydroxyacyl-CoA dehydratase (24:0 forming), encoded by g877_t1.
- H+ + NADPH + (2E)-tetracosenoyl-CoA → Tetracosanoyl-CoA + NADP+ in the cytosol. very-long-chain enoyl-CoA reductase (24:0 forming), encoded by g2735_t1.
- H+ + Malonyl-CoA + Octadecanoyl-CoA → 3-oxo-eicosanoyl-CoA + CO2 + CoA in the cytosol. very-long-chain 3-oxoacyl-CoA synthase (20:0 forming), encoded by g11212_t1.
- 3-oxo-eicosanoyl-CoA + H+ + NADPH → 3-hydroxyeicosanoyl-CoA + NADP+ in the cytosol. very-long-chain 3-oxoacyl-CoA reductase (20:0 forming), encoded by g4189_t1.
- 3-hydroxyeicosanoyl-CoA → (2E)-eicosenoyl-CoA + H2O in the cytosol. very-long-chain (3R)-3-hydroxyacyl-CoA dehydratase (20:0 forming), encoded by g877_t1.
- (2E)-eicosenoyl-CoA + H+ + NADPH → Eicosanoyl-CoA + NADP+ in the cytosol. very-long-chain enoyl-CoA reductase (20:0 forming), encoded by g2735_t1.
- Eicosanoyl-CoA + H+ + Malonyl-CoA → 3-oxo-docosanoyl-CoA + CO2 + CoA in the cytosol. very-long-chain 3-oxoacyl-CoA synthase (22:0 forming), encoded by g11212_t1.
- 3-oxo-docosanoyl-CoA + H+ + NADPH → 3-hydroxydocosanoyl-CoA + NADP+ in the cytosol. very-long-chain 3-oxoacyl-CoA reductase (22:0 forming), encoded by g4189_t1.
- 3-hydroxydocosanoyl-CoA → (2E)-docosenoyl-CoA + H2O in the cytosol. very-long-chain (3R)-3-hydroxyacyl-CoA dehydratase (22:0 forming), encoded by g877_t1.
- (2E)-docosenoyl-CoA + H+ + NADPH → Docosanoyl-CoA + NADP+ in the cytosol. very-long-chain enoyl-CoA reductase (22:0 forming), encoded by g2735_t1.
- H2O + Phosphatidylcholine(16:1(9Z)/20:5(5Z,8Z,11Z,14Z,17Z)) → 1-16:1(9Z)-2-lysophosphatidylcholine + H+ + (5Z,8Z,11Z,14Z,17Z)-eicosapentaenoic acid in the cytosol. Phospholipase A2 (16:1(9Z)/20:5(5Z,8Z,11Z,14Z,17Z)) (phosphatidylcholine), encoded by g11501_t1 or g2106_t1 or g6942_t1.
- H2O + Phosphatidylcholine(20:5(5Z,8Z,11Z,14Z,17Z)/20:5(5Z,8Z,11Z,14Z,17Z)) → 1-20:5(5Z,8Z,11Z,14Z,17Z)-2-lysophosphatidylcholine + H+ + (5Z,8Z,11Z,14Z,17Z)-eicosapentaenoic acid in the cytosol. Phospholipase A2 (20:5(5Z,8Z,11Z,14Z,17Z)/20:5(5Z,8Z,11Z,14Z,17Z)) (phosphatidylcholine), encoded by g11501_t1 or g2106_t1 or g6942_t1.
- H2O + Phosphatidylcholine(16:1(9Z)/16:0) → Choline + H+ + 1-9-hexadecenoyl-2-hexadecanoyl-sn-glycerol-3-phosphate in the cytosol. Phospholipase D (16:1(9Z)/16:0) (phosphatidylcholine), encoded by g8138_t1.
- H2O + Phosphatidylcholine(16:1(9Z)/16:1(9Z)) → Choline + H+ + 1-9-hexadecenoyl-2-9-hexadecenoyl-sn-glycerol-3-phosphate in the cytosol. Phospholipase D (16:1(9Z)/16:1(9Z)) (phosphatidylcholine), encoded by g8138_t1.
- H2O + Phosphatidylcholine(16:1(9Z)/18:0) → Choline + H+ + 1-9-hexadecenoyl-2-octadecanoyl-sn-glycerol-3-phosphate in the cytosol. Phospholipase D (16:1(9Z)/18:0) (phosphatidylcholine), encoded by g8138_t1.
- H2O + Phosphatidylcholine(16:1(9Z)/18:1(9Z)) → Choline + H+ + 1-9-hexadecenoyl-2-9-octadecenoyl-sn-glycerol-3-phosphate in the cytosol. Phospholipase D (16:1(9Z)/18:1(9Z)) (phosphatidylcholine), encoded by g8138_t1.
- H2O + Phosphatidylcholine(16:1(9Z)/20:5(5Z,8Z,11Z,14Z,17Z)) → Choline + H+ + 1-9-hexadecenoyl-2-5,8,11,14,17-eicosapentaenoyl-sn-glycerol-3-phosphate in the cytosol. Phospholipase D (16:1(9Z)/20:5(5Z,8Z,11Z,14Z,17Z)) (phosphatidylcholine), encoded by g8138_t1.
- H2O + Phosphatidylcholine(16:1(9Z)/22:6(4Z,7Z,10Z,13Z,16Z,19Z)) → Choline + H+ + 1-9-hexadecenoyl-2-4,7,10,13,16,19-docosahexaenoyl-sn-glycerol-3-phosphate in the cytosol. Phospholipase D (16:1(9Z)/22:6(4Z,7Z,10Z,13Z,16Z,19Z)) (phosphatidylcholine), encoded by g8138_t1.
- H2O + Phosphatidylcholine(20:5(5Z,8Z,11Z,14Z,17Z)/16:0) → Choline + H+ + 1-5,8,11,14,17-eicosapentaenoyl-2-hexadecanoyl-sn-glycerol-3-phosphate in the cytosol. Phospholipase D (20:5(5Z,8Z,11Z,14Z,17Z)/16:0) (phosphatidylcholine), encoded by g8138_t1.
- H2O + 1-5,8,11,14,17-eicosapentaenoyl-2-hexadecanoyl-sn-glycerol-3-phosphate → 1-(5Z,8Z,11Z,14Z,17Z)-Eicosapentaenoyl-sn-glycerol-3-phosphate + H+ + Hexadecanoate (C16:0) in the cytosol. Phospholipase A2 (20:5(5Z,8Z,11Z,14Z,17Z)/16:0) (PA), encoded by g2106_t1 or g6942_t1 or g7703_t1.
- H2O + Phosphatidylcholine(20:5(5Z,8Z,11Z,14Z,17Z)/16:1(9Z)) → Choline + H+ + 1-5,8,11,14,17-eicosapentaenoyl-2-9-hexadecenoyl-sn-glycerol-3-phosphate in the cytosol. Phospholipase D (20:5(5Z,8Z,11Z,14Z,17Z)/16:1(9Z)) (phosphatidylcholine), encoded by g8138_t1.
- H2O + 1-5,8,11,14,17-eicosapentaenoyl-2-9-hexadecenoyl-sn-glycerol-3-phosphate → 1-(5Z,8Z,11Z,14Z,17Z)-Eicosapentaenoyl-sn-glycerol-3-phosphate + H+ + (9Z)-hexadecenoate in the cytosol. Phospholipase A2 (20:5(5Z,8Z,11Z,14Z,17Z)/16:1(9Z)) (PA), encoded by g2106_t1 or g6942_t1 or g7703_t1.
- H2O + Phosphatidylcholine(20:5(5Z,8Z,11Z,14Z,17Z)/18:0) → Choline + H+ + 1-5,8,11,14,17-eicosapentaenoyl-2-octadecanoyl-sn-glycerol-3-phosphate in the cytosol. Phospholipase D (20:5(5Z,8Z,11Z,14Z,17Z)/18:0) (phosphatidylcholine), encoded by g8138_t1.
- H2O + 1-5,8,11,14,17-eicosapentaenoyl-2-octadecanoyl-sn-glycerol-3-phosphate → 1-(5Z,8Z,11Z,14Z,17Z)-Eicosapentaenoyl-sn-glycerol-3-phosphate + H+ + Octadecanoate (C18:0) in the cytosol. Phospholipase A2 (20:5(5Z,8Z,11Z,14Z,17Z)/18:0) (PA), encoded by g2106_t1 or g6942_t1 or g7703_t1.
- H2O + Phosphatidylcholine(20:5(5Z,8Z,11Z,14Z,17Z)/18:1(9Z)) → Choline + H+ + 1-5,8,11,14,17-eicosapentaenoyl-2-9-octadecenoyl-sn-glycerol-3-phosphate in the cytosol. Phospholipase D (20:5(5Z,8Z,11Z,14Z,17Z)/18:1(9Z)) (phosphatidylcholine), encoded by g8138_t1.
- H2O + 1-5,8,11,14,17-eicosapentaenoyl-2-9-octadecenoyl-sn-glycerol-3-phosphate → 1-(5Z,8Z,11Z,14Z,17Z)-Eicosapentaenoyl-sn-glycerol-3-phosphate + H+ + (9Z)-octadecenoic acid (C18:1) in the cytosol. Phospholipase A2 (20:5(5Z,8Z,11Z,14Z,17Z)/18:1(9Z)) (PA), encoded by g2106_t1 or g6942_t1 or g7703_t1.
- H2O + Phosphatidylcholine(20:5(5Z,8Z,11Z,14Z,17Z)/20:5(5Z,8Z,11Z,14Z,17Z)) → Choline + H+ + 1-5,8,11,14,17-eicosapentaenoyl-2-5,8,11,14,17-eicosapentaenoyl-sn-glycerol-3-phosphate in the cytosol. Phospholipase D (20:5(5Z,8Z,11Z,14Z,17Z)/20:5(5Z,8Z,11Z,14Z,17Z)) (phosphatidylcholine), encoded by g8138_t1.
- H2O + 1-5,8,11,14,17-eicosapentaenoyl-2-5,8,11,14,17-eicosapentaenoyl-sn-glycerol-3-phosphate → 1-(5Z,8Z,11Z,14Z,17Z)-Eicosapentaenoyl-sn-glycerol-3-phosphate + H+ + (5Z,8Z,11Z,14Z,17Z)-eicosapentaenoic acid in the cytosol. Phospholipase A2 (20:5(5Z,8Z,11Z,14Z,17Z)/20:5(5Z,8Z,11Z,14Z,17Z)) (PA), encoded by g2106_t1 or g6942_t1 or g7703_t1.
- H2O + Phosphatidylcholine(20:5(5Z,8Z,11Z,14Z,17Z)/22:6(4Z,7Z,10Z,13Z,16Z,19Z)) → Choline + H+ + 1-5,8,11,14,17-eicosapentaenoyl-2-4,7,10,13,16,19-docosahexaenoyl-sn-glycerol-3-phosphate in the cytosol. Phospholipase D (20:5(5Z,8Z,11Z,14Z,17Z)/22:6(4Z,7Z,10Z,13Z,16Z,19Z)) (phosphatidylcholine), encoded by g8138_t1.
- H2O + 1-5,8,11,14,17-eicosapentaenoyl-2-4,7,10,13,16,19-docosahexaenoyl-sn-glycerol-3-phosphate → 1-(5Z,8Z,11Z,14Z,17Z)-Eicosapentaenoyl-sn-glycerol-3-phosphate + (4Z,7Z,10Z,13Z,16Z,19Z)-docosahexaenoate + H+ in the cytosol. Phospholipase A2 (20:5(5Z,8Z,11Z,14Z,17Z)/22:6(4Z,7Z,10Z,13Z,16Z,19Z)) (PA), encoded by g2106_t1 or g6942_t1 or g7703_t1.
- H2O + Phosphatidylcholine(16:1(9Z)/18:2(9Z,12Z)) → Choline + H+ + 1-9-hexadecenoyl-2-9,12-octadecadienoyl-sn-glycerol-3-phosphate in the cytosol. Phospholipase D (16:1(9Z)/18:2(9Z,12Z)) (phosphatidylcholine), encoded by g8138_t1.
- H2O + Phosphatidylcholine(18:2(9Z,12Z)/18:2(9Z,12Z)) → Choline + H+ + 1-9,12-octadecadienoyl-2-9,12-octadecadienoyl-sn-glycerol-3-phosphate in the cytosol. Phospholipase D (18:2(9Z,12Z)/18:2(9Z,12Z) (phosphatidylcholine), encoded by g8138_t1.
- H2O + Phosphatidylcholine(20:5(5Z,8Z,11Z,14Z,17Z)/18:2(9Z,12Z)) → Choline + H+ + 1-5,8,11,14,17-eicosapentaenoyl-2-9,12-octadecadienoyl-sn-glycerol-3-phosphate in the cytosol. Phospholipase D (20:5(5Z,8Z,11Z,14Z,17Z)/18:2(9Z,12Z)) (phosphatidylcholine), encoded by g8138_t1.
- H2O + 1-5,8,11,14,17-eicosapentaenoyl-2-9,12-octadecadienoyl-sn-glycerol-3-phosphate → 1-(5Z,8Z,11Z,14Z,17Z)-Eicosapentaenoyl-sn-glycerol-3-phosphate + H+ + (9Z,12Z)-octadecadienoate in the cytosol. Phospholipase A2 (20:5(5Z,8Z,11Z,14Z,17Z)/18:2(9Z,12Z)) (PA), encoded by g2106_t1 or g6942_t1 or g7703_t1.
- H2O + Phosphatidylcholine(16:1(9Z)/18:3(6Z,9Z,12Z)) → Choline + H+ + 1-9-hexadecenoyl-2-6,9,12-octadecatrienoyl-sn-glycerol-3-phosphate in the cytosol. Phospholipase D (16:1(9Z)/18:3(6Z,9Z,12Z)) (phosphatidylcholine), encoded by g8138_t1.
- H2O + Phosphatidylcholine(20:5(5Z,8Z,11Z,14Z,17Z)/18:3(6Z,9Z,12Z)) → Choline + H+ + 1-5,8,11,14,17-eicosapentaenoyl-2-6,9,12-octadecatrienoyl-sn-glycerol-3-phosphate in the cytosol. Phospholipase D (20:5(5Z,8Z,11Z,14Z,17Z)/18:3(6Z,9Z,12Z)) (phosphatidylcholine), encoded by g8138_t1.
- H2O + 1-5,8,11,14,17-eicosapentaenoyl-2-6,9,12-octadecatrienoyl-sn-glycerol-3-phosphate → 1-(5Z,8Z,11Z,14Z,17Z)-Eicosapentaenoyl-sn-glycerol-3-phosphate + H+ + (6Z,9Z,12Z)-octadecatrienoic acid in the cytosol. Phospholipase A2 (20:5(5Z,8Z,11Z,14Z,17Z)/18:3(6Z,9Z,12Z)) (PA), encoded by g2106_t1 or g6942_t1 or g7703_t1.
- H2O + Phosphatidylcholine(16:1(9Z)/18:3(9Z,12Z,15Z)) → Choline + H+ + 1-9-hexadecenoyl-2-9,12,15-octadecatrienoyl-sn-glycerol-3-phosphate in the cytosol. Phospholipase D (16:1(9Z)/18:3(9Z,12Z,15Z)) (phosphatidylcholine), encoded by g8138_t1.
- H2O + Phosphatidylcholine(20:5(5Z,8Z,11Z,14Z,17Z)/18:3(9Z,12Z,15Z)) → Choline + H+ + 1-5,8,11,14,17-eicosapentaenoyl-2-9,12,15-octadecatrienoyl-sn-glycerol-3-phosphate in the cytosol. Phospholipase D (20:5(5Z,8Z,11Z,14Z,17Z)/18:3(9Z,12Z,15Z)) (phosphatidylcholine), encoded by g8138_t1.
- H2O + 1-5,8,11,14,17-eicosapentaenoyl-2-9,12,15-octadecatrienoyl-sn-glycerol-3-phosphate → 1-(5Z,8Z,11Z,14Z,17Z)-Eicosapentaenoyl-sn-glycerol-3-phosphate + H+ + (9Z,12Z,15Z)-octadecatrienoic acid in the cytosol. Phospholipase A2 (20:5(5Z,8Z,11Z,14Z,17Z)/18:3(9Z,12Z,15Z)) (PA), encoded by g2106_t1 or g6942_t1 or g7703_t1.
- H2O + Phosphatidylcholine(16:1(9Z)/20:4(5Z,8Z,11Z,14Z)) → Choline + H+ + 1-9-hexadecenoyl-2-5,8,11,14-eicosatetraenoyl-sn-glycerol-3-phosphate in the cytosol. Phospholipase D (16:1(9Z)/20:4(5Z,8Z,11Z,14Z)) (phosphatidylcholine), encoded by g8138_t1.
- H2O + Phosphatidylcholine(20:5(5Z,8Z,11Z,14Z,17Z)/20:4(5Z,8Z,11Z,14Z)) → Choline + H+ + 1-5,8,11,14,17-eicosapentaenoyl-2-5,8,11,14-eicosatetraenoyl-sn-glycerol-3-phosphate in the cytosol. Phospholipase D (20:5(5Z,8Z,11Z,14Z,17Z)/20:4(5Z,8Z,11Z,14Z)) (phosphatidylcholine), encoded by g8138_t1.
- H2O + 1-5,8,11,14,17-eicosapentaenoyl-2-5,8,11,14-eicosatetraenoyl-sn-glycerol-3-phosphate → 1-(5Z,8Z,11Z,14Z,17Z)-Eicosapentaenoyl-sn-glycerol-3-phosphate + (5Z,8Z,11Z,14Z)-eicosatetraenoic acid + H+ in the cytosol. Phospholipase A2 (20:5(5Z,8Z,11Z,14Z,17Z)/20:4(5Z,8Z,11Z,14Z)) (PA), encoded by g2106_t1 or g6942_t1 or g7703_t1.
- H2O + Phosphatidylethanolamine(20:5(5Z,8Z,11Z,14Z,17Z)/20:5(5Z,8Z,11Z,14Z,17Z)) → Ethanolamine + H+ + 1-5,8,11,14,17-eicosapentaenoyl-2-5,8,11,14,17-eicosapentaenoyl-sn-glycerol-3-phosphate in the cytosol. Phospholipase D (20:5(5Z,8Z,11Z,14Z,17Z)/20:5(5Z,8Z,11Z,14Z,17Z)) (phosphatidylethanolamine), encoded by g8138_t1.
- H2O + Phosphatidylcholine(16:1(9Z)/16:0) → 1-16:1(9Z)-2-lysophosphatidylcholine + H+ + Hexadecanoate (C16:0) in the cytosol. Phospholipase A2 (16:1(9Z)/16:0) (phosphatidylcholine), encoded by g11501_t1 or g2106_t1 or g6942_t1.
- H2O + Phosphatidylcholine(16:1(9Z)/16:1(9Z)) → 1-16:1(9Z)-2-lysophosphatidylcholine + H+ + (9Z)-hexadecenoate in the cytosol. Phospholipase A2 (16:1(9Z)/16:1(9Z)) (phosphatidylcholine), encoded by g11501_t1 or g2106_t1 or g6942_t1.
- H2O + Phosphatidylcholine(16:1(9Z)/18:0) → 1-16:1(9Z)-2-lysophosphatidylcholine + H+ + Octadecanoate (C18:0) in the cytosol. Phospholipase A2 (16:1(9Z)/18:0) (phosphatidylcholine), encoded by g11501_t1 or g2106_t1 or g6942_t1.
- H2O + Phosphatidylcholine(16:1(9Z)/18:1(9Z)) → 1-16:1(9Z)-2-lysophosphatidylcholine + H+ + (9Z)-octadecenoic acid (C18:1) in the cytosol. Phospholipase A2 (16:1(9Z)/18:1(9Z)) (phosphatidylcholine), encoded by g11501_t1 or g2106_t1 or g6942_t1.
- H2O + Phosphatidylcholine(16:1(9Z)/22:6(4Z,7Z,10Z,13Z,16Z,19Z)) → 1-16:1(9Z)-2-lysophosphatidylcholine + (4Z,7Z,10Z,13Z,16Z,19Z)-docosahexaenoate + H+ in the cytosol. Phospholipase A2 (16:1(9Z)/22:6(4Z,7Z,10Z,13Z,16Z,19Z)) (phosphatidylcholine), encoded by g11501_t1 or g2106_t1 or g6942_t1.
- H2O + Phosphatidylcholine(20:5(5Z,8Z,11Z,14Z,17Z)/16:0) → 1-20:5(5Z,8Z,11Z,14Z,17Z)-2-lysophosphatidylcholine + H+ + Hexadecanoate (C16:0) in the cytosol. Phospholipase A2 (20:5(5Z,8Z,11Z,14Z,17Z)/16:0) (phosphatidylcholine), encoded by g11501_t1 or g2106_t1 or g6942_t1.
- H2O + Phosphatidylcholine(20:5(5Z,8Z,11Z,14Z,17Z)/16:1(9Z)) → 1-20:5(5Z,8Z,11Z,14Z,17Z)-2-lysophosphatidylcholine + H+ + (9Z)-hexadecenoate in the cytosol. Phospholipase A2 (20:5(5Z,8Z,11Z,14Z,17Z)/16:1(9Z)) (phosphatidylcholine), encoded by g11501_t1 or g2106_t1 or g6942_t1.
- H2O + Phosphatidylcholine(20:5(5Z,8Z,11Z,14Z,17Z)/18:0) → 1-20:5(5Z,8Z,11Z,14Z,17Z)-2-lysophosphatidylcholine + H+ + Octadecanoate (C18:0) in the cytosol. Phospholipase A2 (20:5(5Z,8Z,11Z,14Z,17Z)/18:0) (phosphatidylcholine), encoded by g11501_t1 or g2106_t1 or g6942_t1.
- H2O + Phosphatidylcholine(20:5(5Z,8Z,11Z,14Z,17Z)/18:1(9Z)) → 1-20:5(5Z,8Z,11Z,14Z,17Z)-2-lysophosphatidylcholine + H+ + (9Z)-octadecenoic acid (C18:1) in the cytosol. Phospholipase A2 (20:5(5Z,8Z,11Z,14Z,17Z)/18:1(9Z)) (phosphatidylcholine), encoded by g11501_t1 or g2106_t1 or g6942_t1.
- H2O + Phosphatidylcholine(20:5(5Z,8Z,11Z,14Z,17Z)/22:6(4Z,7Z,10Z,13Z,16Z,19Z)) → 1-20:5(5Z,8Z,11Z,14Z,17Z)-2-lysophosphatidylcholine + (4Z,7Z,10Z,13Z,16Z,19Z)-docosahexaenoate + H+ in the cytosol. Phospholipase A2 (20:5(5Z,8Z,11Z,14Z,17Z)/22:6(4Z,7Z,10Z,13Z,16Z,19Z)) (phosphatidylcholine), encoded by g11501_t1 or g2106_t1 or g6942_t1.
- H2O + Phosphatidylcholine(16:1(9Z)/18:2(9Z,12Z)) → 1-16:1(9Z)-2-lysophosphatidylcholine + H+ + (9Z,12Z)-octadecadienoate in the cytosol. Phospholipase A2 (16:1(9Z)/18:2(9Z,12Z)) (phosphatidylcholine), encoded by g11501_t1 or g2106_t1 or g6942_t1.
- H2O + Phosphatidylcholine(18:2(9Z,12Z)/18:2(9Z,12Z)) → 1-18:2(9Z,12Z)-2-lysophosphatidylcholine + H+ + (9Z,12Z)-octadecadienoate in the cytosol. Phospholipase A2 (18:2(9Z,12Z)/18:2(9Z,12Z) (phosphatidylcholine), encoded by g11501_t1 or g2106_t1 or g6942_t1.
- H2O + Phosphatidylcholine(20:5(5Z,8Z,11Z,14Z,17Z)/18:2(9Z,12Z)) → 1-20:5(5Z,8Z,11Z,14Z,17Z)-2-lysophosphatidylcholine + H+ + (9Z,12Z)-octadecadienoate in the cytosol. Phospholipase A2 (20:5(5Z,8Z,11Z,14Z,17Z)/18:2(9Z,12Z)) (phosphatidylcholine), encoded by g11501_t1 or g2106_t1 or g6942_t1.
- H2O + Phosphatidylcholine(16:1(9Z)/18:3(9Z,12Z,15Z)) → 1-16:1(9Z)-2-lysophosphatidylcholine + H+ + (9Z,12Z,15Z)-octadecatrienoic acid in the cytosol. Phospholipase A2 (16:1(9Z)/18:3(9Z,12Z,15Z)) (phosphatidylcholine), encoded by g11501_t1 or g2106_t1 or g6942_t1.
- H2O + Phosphatidylcholine(20:5(5Z,8Z,11Z,14Z,17Z)/18:3(9Z,12Z,15Z)) → 1-20:5(5Z,8Z,11Z,14Z,17Z)-2-lysophosphatidylcholine + H+ + (9Z,12Z,15Z)-octadecatrienoic acid in the cytosol. Phospholipase A2 (20:5(5Z,8Z,11Z,14Z,17Z)/18:3(9Z,12Z,15Z)) (phosphatidylcholine), encoded by g11501_t1 or g2106_t1 or g6942_t1.
- H2O + Phosphatidylcholine(16:1(9Z)/20:4(5Z,8Z,11Z,14Z)) → 1-16:1(9Z)-2-lysophosphatidylcholine + (5Z,8Z,11Z,14Z)-eicosatetraenoic acid + H+ in the cytosol. Phospholipase A2 (16:1(9Z)/20:4(5Z,8Z,11Z,14Z)) (phosphatidylcholine), encoded by g11501_t1 or g2106_t1 or g6942_t1.
- H2O + Phosphatidylcholine(20:5(5Z,8Z,11Z,14Z,17Z)/20:4(5Z,8Z,11Z,14Z)) → 1-20:5(5Z,8Z,11Z,14Z,17Z)-2-lysophosphatidylcholine + (5Z,8Z,11Z,14Z)-eicosatetraenoic acid + H+ in the cytosol. Phospholipase A2 (20:5(5Z,8Z,11Z,14Z,17Z)/20:4(5Z,8Z,11Z,14Z)) (phosphatidylcholine), encoded by g11501_t1 or g2106_t1 or g6942_t1.
- H2O + Phosphatidylethanolamine(20:5(5Z,8Z,11Z,14Z,17Z)/20:5(5Z,8Z,11Z,14Z,17Z)) → 1-20:5(5Z,8Z,11Z,14Z,17Z)-2-lysophosphatidylethanolamine + H+ + (5Z,8Z,11Z,14Z,17Z)-eicosapentaenoic acid in the cytosol. Phospholipase A2 (20:5(5Z,8Z,11Z,14Z,17Z)/20:5(5Z,8Z,11Z,14Z,17Z)) (phosphatidylethanolamine), encoded by g11501_t1 or g2106_t1 or g6942_t1.
- ATP + CoA + (6Z,9Z,12Z,15Z)- hexadecatetraenoate (C16:4) → AMP + (6Z,9Z,12Z,15Z)-hexadecatetraenoyl-CoA (C16:4) + Diphosphate in the cytosol. long-chain acyl-CoA synthetase (16:4(6Z,9Z,12Z,15Z)), encoded by g9508_t1.
- 3-Oxooctanoyl-[acyl-carrier protein] + H+ + NADPH ⇌ (R)-3-Hydroxyoctanoyl-[acyl-carrier protein] + NADP+ in the cytosol. 3-oxoacyl-[acyl-carrier-protein] reductase (n-C8:0) (EC 1.1.1.100, 2.3.1.-, 2.3.1.85), encoded by g1280_t1 or g2558_t1 or g286_t1.
- (R)-3-Hydroxyoctanoyl-[acyl-carrier protein] ⇌ H2O + Trans-Oct-2-enoyl-[acyl-carrier protein] in the cytosol. 3-hydroxyacyl-[acyl-carrier-protein] dehydratase (n-C8:0) (EC 2.3.1.-, 2.3.1.85, 2.3.1.86), encoded by g10006_t1.
- (R)-3-Hydroxytetradecanoyl-[acyl-carrier protein] ⇌ H2O + Trans-Tetradec-2-enoyl-[acyl-carrier protein] in the cytosol. 3-hydroxyacyl-[acyl-carrier-protein] dehydratase (n-C14:0) (EC 2.3.1.-, 2.3.1.85, 2.3.1.86), encoded by g10006_t1.
- (R)-3-Hydroxyoctadecanoyl-[acyl-carrier protein] → H2O + Trans-octadec-2-enoyl-[acyl-carrier protein] in the cytosol. 3-hydroxyacyl-[acyl-carrier-protein] dehydratase (n-C18:0) (EC 2.3.1.-, 4.2.1.-, 4.2.1.61), encoded by g10006_t1.
- H+ + NADH + Trans-octadec-2-enoyl-[acyl-carrier protein] → NAD+ + Octadecanoyl-ACP (n-C18:0ACP) in the cytosol. Enoyl-[acyl-carrier-protein] reductase (NADH) (n-C18:0) (EC 1.3.1.9), encoded by g12328_t1.
- Acetoacetyl-ACP + H+ + NADPH ⇌ (R)-3-Hydroxybutanoyl-[acyl-carrier protein] + NADP+ in the cytosol. 3-oxoacyl-[acyl-carrier-protein] reductase (n-C4:0) (EC 1.1.1.100, 2.3.1.-, 2.3.1.85), encoded by g286_t1.
- (R)-3-Hydroxybutanoyl-[acyl-carrier protein] ⇌ But-2-enoyl-[acyl-carrier protein] + H2O in the cytosol. 3-hydroxyacyl-[acyl-carrier-protein] dehydratase (n-C4:0) (EC 2.3.1.-, 2.3.1.85, 2.3.1.86), encoded by g10006_t1.
- 3-Oxodecanoyl-[acyl-carrier protein] + H+ + NADPH ⇌ (R)-3-Hydroxydecanoyl-[acyl-carrier protein] + NADP+ in the cytosol. 3-oxoacyl-[acyl-carrier-protein] reductase (n-C10:0) (EC 1.1.1.100, 2.3.1.-, 2.3.1.85), encoded by g1280_t1 or g2558_t1 or g286_t1.
- (R)-3-Hydroxydecanoyl-[acyl-carrier protein] ⇌ H2O + Trans-Dec-2-enoyl-[acyl-carrier protein] in the cytosol. 3-hydroxyacyl-[acyl-carrier-protein] dehydratase (n-C10:0) (EC 2.3.1.-, 2.3.1.85, 2.3.1.86), encoded by g10006_t1.
- Phosphatidylcholine(18:2(9Z,12Z)/20:5(5Z,8Z,11Z,14Z,17Z)) + H2O → 1-18:2(9Z,12Z)-2-lysophosphatidylcholine + H+ + (5Z,8Z,11Z,14Z,17Z)-eicosapentaenoic acid in the cytosol. Phospholipase A2 (18:2(9Z,12Z)/20:5(5Z,8Z,11Z,14Z,17Z)) (phosphatidylcholine), encoded by g11501_t1 or g2106_t1 or g6942_t1.
- H2O + Phosphatidylcholine(14:0/16:0) → Choline + H+ + 1-tetradecanoyl-2-hexadecanoyl-sn-glycerol-3-phosphate in the cytosol. Phospholipase D (14:0/16:0) (phosphatidylcholine), encoded by g8138_t1.
- H2O + Phosphatidylcholine(14:0/16:1(9Z)) → Choline + H+ + 1-tetradecanoyl-2-9-hexadecenoyl-sn-glycerol-3-phosphate in the cytosol. Phospholipase D (14:0/16:1(9Z)) (phosphatidylcholine), encoded by g8138_t1.
- H2O + Phosphatidylcholine(18:0/16:1(9Z)) → Choline + H+ + 1-octadecanoyl-2-9-hexadecenoyl-sn-glycerol-3-phosphate in the cytosol. Phospholipase D (18:0/16:1(9Z)) (phosphatidylcholine), encoded by g8138_t1.
- Phosphatidylcholine(18:1(9Z)/14:0) + H2O → Choline + H+ + 1-9-octadecenoyl-2-tetradecanoyl-sn-glycerol-3-phosphate in the cytosol. Phospholipase D (18:1(9Z)/14:0) (phosphatidylcholine), encoded by g8138_t1.
- Phosphatidylcholine(18:1(9Z)/16:0) + H2O → Choline + H+ + 1-9-octadecenoyl-2-hexadecanoyl-sn-glycerol-3-phosphate in the cytosol. Phospholipase D (18:1(9Z)/16:0) (phosphatidylcholine), encoded by g8138_t1.
- Phosphatidylcholine(18:1(9Z)/16:1(9Z)) + H2O → Choline + H+ + 1-9-octadecenoyl-2-9-hexadecenoyl-sn-glycerol-3-phosphate in the cytosol. Phospholipase D (18:1(9Z)/16:1(9Z)) (phosphatidylcholine), encoded by g8138_t1.
- Phosphatidylcholine(18:1(9Z)/18:0) + H2O → Choline + H+ + 1-9-octadecenoyl-2-octadecanoyl-sn-glycerol-3-phosphate in the cytosol. Phospholipase D (18:1(9Z)/18:0) (phosphatidylcholine), encoded by g8138_t1.
- Phosphatidylcholine(18:1(9Z)/18:1(9Z)) + H2O → Choline + H+ + 1-9-octadecenoyl-2-9-octadecenoyl-sn-glycerol-3-phosphate in the cytosol. Phospholipase D (18:1(9Z)/18:1(9Z)) (phosphatidylcholine), encoded by g8138_t1.
- Phosphatidylcholine(18:1(9Z)/20:5(5Z,8Z,11Z,14Z,17Z)) + H2O → Choline + H+ + 1-9-octadecenoyl-2-5,8,11,14,17-eicosapentaenoyl-sn-glycerol-3-phosphate in the cytosol. Phospholipase D (18:1(9Z)/20:5(5Z,8Z,11Z,14Z,17Z)) (phosphatidylcholine), encoded by g8138_t1.
- H2O + Phosphatidylcholine(16:0/16:0) → Choline + H+ + 1,2-dihexadecanoyl-sn-glycerol 3-phosphate in the cytosol. Phospholipase D (16:0/16:0) (phosphatidylcholine), encoded by g8138_t1.
- Phosphatidylcholine(16:1(9Z)/14:0) + H2O → Choline + H+ + 1-9-hexadecenoyl-2-tetradecanoyl-sn-glycerol-3-phosphate in the cytosol. Phospholipase D (16:1(9Z)/14:0) (phosphatidylcholine), encoded by g8138_t1.
- Phosphatidylcholine(18:1(9Z)/22:6(4Z,7Z,10Z,13Z,16Z,19Z)) + H2O → Choline + H+ + 1-9-octadecenoyl-2-4,7,10,13,16,19-docosahexaenoyl-sn-glycerol-3-phosphate in the cytosol. Phospholipase D (18:1(9Z)/22:6(4Z,7Z,10Z,13Z,16Z,19Z)) (phosphatidylcholine), encoded by g8138_t1.
- Phosphatidylcholine(20:5(5Z,8Z,11Z,14Z,17Z)/14:0) + H2O → Choline + H+ + 1-5,8,11,14,17-eicosapentaenoyl-2-tetradecanoyl-sn-glycerol-3-phosphate in the cytosol. Phospholipase D (20:5(5Z,8Z,11Z,14Z,17Z)/14:0) (phosphatidylcholine), encoded by g8138_t1.
- H2O + 1-5,8,11,14,17-eicosapentaenoyl-2-tetradecanoyl-sn-glycerol-3-phosphate → 1-(5Z,8Z,11Z,14Z,17Z)-Eicosapentaenoyl-sn-glycerol-3-phosphate + H+ + Tetradecanoate (C14:0) in the cytosol. Phospholipase A2 (20:5(5Z,8Z,11Z,14Z,17Z)/14:0) (PA), encoded by g2106_t1 or g6942_t1 or g7703_t1.
- Phosphatidylcholine(22:6(4Z,7Z,10Z,13Z,16Z,19Z)/14:0) + H2O → Choline + H+ + 1-4,7,10,13,16,19-docosahexaenoyl-2-tetradecanoyl-sn-glycerol-3-phosphate in the cytosol. Phospholipase D (22:6(4Z,7Z,10Z,13Z,16Z,19Z)/14:0) (phosphatidylcholine), encoded by g8138_t1.
- H2O + Phosphatidylcholine(22:6(4Z,7Z,10Z,13Z,16Z,19Z)/16:0) → Choline + H+ + 1-4,7,10,13,16,19-docosahexaenoyl-2-hexadecanoyl-sn-glycerol-3-phosphate in the cytosol. Phospholipase D (22:6(4Z,7Z,10Z,13Z,16Z,19Z)/16:0) (phosphatidylcholine), encoded by g8138_t1.
- H2O + Phosphatidylcholine(22:6(4Z,7Z,10Z,13Z,16Z,19Z)/16:1(9Z)) → Choline + H+ + 1-4,7,10,13,16,19-docosahexaenoyl-2-9-hexadecenoyl-sn-glycerol-3-phosphate in the cytosol. Phospholipase D (22:6(4Z,7Z,10Z,13Z,16Z,19Z)/16:1(9Z)) (phosphatidylcholine), encoded by g8138_t1.
- H2O + Phosphatidylcholine(22:6(4Z,7Z,10Z,13Z,16Z,19Z)/18:0) → Choline + H+ + 1-4,7,10,13,16,19-docosahexaenoyl-2-octadecanoyl-sn-glycerol-3-phosphate in the cytosol. Phospholipase D (22:6(4Z,7Z,10Z,13Z,16Z,19Z)/18:0) (phosphatidylcholine), encoded by g8138_t1.
- H2O + Phosphatidylcholine(22:6(4Z,7Z,10Z,13Z,16Z,19Z)/18:1(9Z)) → Choline + H+ + 1-4,7,10,13,16,19-docosahexaenoyl-2-9-octadecenoyl-sn-glycerol-3-phosphate in the cytosol. Phospholipase D (22:6(4Z,7Z,10Z,13Z,16Z,19Z)/18:1(9Z)) (phosphatidylcholine), encoded by g8138_t1.
- H2O + Phosphatidylcholine(22:6(4Z,7Z,10Z,13Z,16Z,19Z)/20:5(5Z,8Z,11Z,14Z,17Z)) → Choline + H+ + 1-4,7,10,13,16,19-docosahexaenoyl-2-5,8,11,14,17-eicosapentaenoyl-sn-glycerol-3-phosphate in the cytosol. Phospholipase D (22:6(4Z,7Z,10Z,13Z,16Z,19Z)/20:5(5Z,8Z,11Z,14Z,17Z)) (phosphatidylcholine), encoded by g8138_t1.
- H2O + Phosphatidylcholine(22:6(4Z,7Z,10Z,13Z,16Z,19Z)/22:6(4Z,7Z,10Z,13Z,16Z,19Z)) → Choline + H+ + 1-4,7,10,13,16,19-docosahexaenoyl-2-4,7,10,13,16,19-docosahexaenoyl-sn-glycerol-3-phosphate in the cytosol. Phospholipase D (22:6(4Z,7Z,10Z,13Z,16Z,19Z)/22:6(4Z,7Z,10Z,13Z,16Z,19Z)) (phosphatidylcholine), encoded by g8138_t1.
- H2O + Phosphatidylethanolamine(14:0/16:0) → Ethanolamine + H+ + 1-tetradecanoyl-2-hexadecanoyl-sn-glycerol-3-phosphate in the cytosol. Phospholipase D (14:0/16:0) (phosphatidylethanolamine), encoded by g8138_t1.
- H2O + Phosphatidylethanolamine(14:0/16:1(9Z)) → Ethanolamine + H+ + 1-tetradecanoyl-2-9-hexadecenoyl-sn-glycerol-3-phosphate in the cytosol. Phospholipase D (14:0/16:1(9Z)) (phosphatidylethanolamine), encoded by g8138_t1.
- H2O + Phosphatidylethanolamine(18:1(9Z)/16:0) → Ethanolamine + H+ + 1-9-octadecenoyl-2-hexadecanoyl-sn-glycerol-3-phosphate in the cytosol. Phospholipase D (18:1(9Z)/16:0) (phosphatidylethanolamine), encoded by g8138_t1.
- H2O + Phosphatidylethanolamine(18:1(9Z)/16:1(9Z)) → Ethanolamine + H+ + 1-9-octadecenoyl-2-9-hexadecenoyl-sn-glycerol-3-phosphate in the cytosol. Phospholipase D (18:1(9Z)/16:1(9Z)) (phosphatidylethanolamine), encoded by g8138_t1.
- H2O + Phosphatidylethanolamine(18:1(9Z)/18:0) → Ethanolamine + H+ + 1-9-octadecenoyl-2-octadecanoyl-sn-glycerol-3-phosphate in the cytosol. Phospholipase D (18:1(9Z)/18:0) (phosphatidylethanolamine), encoded by g8138_t1.
- H2O + Phosphatidylethanolamine(18:1(9Z)/18:1(9Z)) → Ethanolamine + H+ + 1-9-octadecenoyl-2-9-octadecenoyl-sn-glycerol-3-phosphate in the cytosol. Phospholipase D (18:1(9Z)/18:1(9Z)) (phosphatidylethanolamine), encoded by g8138_t1.
- H2O + Phosphatidylethanolamine (dihexadecanoyl, n-C16:0) → Ethanolamine + H+ + 1,2-dihexadecanoyl-sn-glycerol 3-phosphate in the cytosol. Phospholipase D (16:0/16:0) (phosphatidylethanolamine), encoded by g8138_t1.
- Phosphatidylethanolamine(16:1(9Z)/14:0) + H2O → Ethanolamine + H+ + 1-9-hexadecenoyl-2-tetradecanoyl-sn-glycerol-3-phosphate in the cytosol. Phospholipase D (16:1(9Z)/14:0) (phosphatidylethanolamine), encoded by g8138_t1.
- H2O + Phosphatidylethanolamine(18:1(9Z)/20:5(5Z,8Z,11Z,14Z,17Z)) → Ethanolamine + H+ + 1-9-octadecenoyl-2-5,8,11,14,17-eicosapentaenoyl-sn-glycerol-3-phosphate in the cytosol. Phospholipase D (18:1(9Z)/20:5(5Z,8Z,11Z,14Z,17Z)) (phosphatidylethanolamine), encoded by g8138_t1.
- H2O + Phosphatidylethanolamine(18:1(9Z)/22:6(4Z,7Z,10Z,13Z,16Z,19Z)) → Ethanolamine + H+ + 1-9-octadecenoyl-2-4,7,10,13,16,19-docosahexaenoyl-sn-glycerol-3-phosphate in the cytosol. Phospholipase D (18:1(9Z)/22:6(4Z,7Z,10Z,13Z,16Z,19Z)) (phosphatidylethanolamine), encoded by g8138_t1.
- Phosphatidylethanolamine(20:5(5Z,8Z,11Z,14Z,17Z)/14:0) + H2O → Ethanolamine + H+ + 1-5,8,11,14,17-eicosapentaenoyl-2-tetradecanoyl-sn-glycerol-3-phosphate in the cytosol. Phospholipase D (20:5(5Z,8Z,11Z,14Z,17Z)/14:0) (phosphatidylethanolamine), encoded by g8138_t1.
- H2O + Phosphatidylethanolamine(20:5(5Z,8Z,11Z,14Z,17Z)/16:0) → Ethanolamine + H+ + 1-5,8,11,14,17-eicosapentaenoyl-2-hexadecanoyl-sn-glycerol-3-phosphate in the cytosol. Phospholipase D (20:5(5Z,8Z,11Z,14Z,17Z)/16:0) (phosphatidylethanolamine), encoded by g8138_t1.
- H2O + Phosphatidylethanolamine(20:5(5Z,8Z,11Z,14Z,17Z)/16:1(9Z)) → Ethanolamine + H+ + 1-5,8,11,14,17-eicosapentaenoyl-2-9-hexadecenoyl-sn-glycerol-3-phosphate in the cytosol. Phospholipase D (20:5(5Z,8Z,11Z,14Z,17Z)/16:1(9Z)) (phosphatidylethanolamine), encoded by g8138_t1.
- H2O + Phosphatidylethanolamine(20:5(5Z,8Z,11Z,14Z,17Z)/18:0) → Ethanolamine + H+ + 1-5,8,11,14,17-eicosapentaenoyl-2-octadecanoyl-sn-glycerol-3-phosphate in the cytosol. Phospholipase D (20:5(5Z,8Z,11Z,14Z,17Z)/18:0) (phosphatidylethanolamine), encoded by g8138_t1.
- H2O + Phosphatidylethanolamine(20:5(5Z,8Z,11Z,14Z,17Z)/18:1(9Z)) → Ethanolamine + H+ + 1-5,8,11,14,17-eicosapentaenoyl-2-9-octadecenoyl-sn-glycerol-3-phosphate in the cytosol. Phospholipase D (20:5(5Z,8Z,11Z,14Z,17Z)/18:1(9Z)) (phosphatidylethanolamine), encoded by g8138_t1.
- H2O + Phosphatidylethanolamine(16:1(9Z)/16:0) → Ethanolamine + H+ + 1-9-hexadecenoyl-2-hexadecanoyl-sn-glycerol-3-phosphate in the cytosol. Phospholipase D (16:1(9Z)/16:0) (phosphatidylethanolamine), encoded by g8138_t1.
- H2O + Phosphatidylethanolamine (dihexadec-9enoyl, n-C16:1) → Ethanolamine + H+ + 1-9-hexadecenoyl-2-9-hexadecenoyl-sn-glycerol-3-phosphate in the cytosol. Phospholipase D (16:1(9Z)/16:1(9Z)) (phosphatidylethanolamine), encoded by g8138_t1.
- H2O + Phosphatidylethanolamine(16:1(9Z)/18:0) → Ethanolamine + H+ + 1-9-hexadecenoyl-2-octadecanoyl-sn-glycerol-3-phosphate in the cytosol. Phospholipase D (16:1(9Z)/18:0) (phosphatidylethanolamine), encoded by g8138_t1.
- H2O + Phosphatidylethanolamine(20:5(5Z,8Z,11Z,14Z,17Z)/22:6(4Z,7Z,10Z,13Z,16Z,19Z)) → Ethanolamine + H+ + 1-5,8,11,14,17-eicosapentaenoyl-2-4,7,10,13,16,19-docosahexaenoyl-sn-glycerol-3-phosphate in the cytosol. Phospholipase D (20:5(5Z,8Z,11Z,14Z,17Z)/22:6(4Z,7Z,10Z,13Z,16Z,19Z)) (phosphatidylethanolamine), encoded by g8138_t1.
- H2O + Phosphatidylethanolamine(16:1(9Z)/18:1(9Z)) → Ethanolamine + H+ + 1-9-hexadecenoyl-2-9-octadecenoyl-sn-glycerol-3-phosphate in the cytosol. Phospholipase D (16:1(9Z)/18:1(9Z)) (phosphatidylethanolamine), encoded by g8138_t1.
- H2O + Phosphatidylethanolamine(16:1(9Z)/20:5(5Z,8Z,11Z,14Z,17Z)) → Ethanolamine + H+ + 1-9-hexadecenoyl-2-5,8,11,14,17-eicosapentaenoyl-sn-glycerol-3-phosphate in the cytosol. Phospholipase D (16:1(9Z)/20:5(5Z,8Z,11Z,14Z,17Z)) (phosphatidylethanolamine), encoded by g8138_t1.
- Phosphatidylethanolamine(22:6(4Z,7Z,10Z,13Z,16Z,19Z)/14:0) + H2O → Ethanolamine + H+ + 1-4,7,10,13,16,19-docosahexaenoyl-2-tetradecanoyl-sn-glycerol-3-phosphate in the cytosol. Phospholipase D (22:6(4Z,7Z,10Z,13Z,16Z,19Z)/14:0) (phosphatidylethanolamine), encoded by g8138_t1.
- H2O + Phosphatidylethanolamine(22:6(4Z,7Z,10Z,13Z,16Z,19Z)/16:0) → Ethanolamine + H+ + 1-4,7,10,13,16,19-docosahexaenoyl-2-hexadecanoyl-sn-glycerol-3-phosphate in the cytosol. Phospholipase D (22:6(4Z,7Z,10Z,13Z,16Z,19Z)/16:0) (phosphatidylethanolamine), encoded by g8138_t1.
- H2O + Phosphatidylethanolamine(22:6(4Z,7Z,10Z,13Z,16Z,19Z)/16:1(9Z)) → Ethanolamine + H+ + 1-4,7,10,13,16,19-docosahexaenoyl-2-9-hexadecenoyl-sn-glycerol-3-phosphate in the cytosol. Phospholipase D (22:6(4Z,7Z,10Z,13Z,16Z,19Z)/16:1(9Z)) (phosphatidylethanolamine), encoded by g8138_t1.